Pyridoxal 5'-phosphate biosynthesis in Fusarium langsethiae

Class: Cofactor biosynthesis. Proteins placed by automatic annotation (unreviewed entries).

Member: pyridoxal 5'-phosphate synthase (glutamine hydrolyzing) (EC 4.3.3.6). Genes: FLAG1_08128 (A0A0N0DD09)
  aldehydo-D-ribose 5-phosphate + D-glyceraldehyde 3-phosphate + L-glutamine = pyridoxal 5'-phosphate + L-glutamate + phosphate + 3 H2O + H(+) [RHEA:31507]
